Purine nucleoside salvage in Actinopolyspora lacussalsi subsp. righensis

Class: Purine metabolism. Proteins placed by automatic annotation (unreviewed entries).

Member: purine-nucleoside phosphorylase (EC 2.4.2.1). Genes: SAMN04487904_102404 (A0A1I6YC24)
  a purine 2'-deoxy-D-ribonucleoside + phosphate = a purine nucleobase + 2-deoxy-alpha-D-ribose 1-phosphate [RHEA:36431]
